TCA cycle in Alteracholeplasma palmae J233

Genome GCF_000968055.1 (Mycoplasmota); 2 of 16 orthologous groups present.

- Mdh, Malate dehydrogenase (COG0039; EC 1.1.1.37): BN854_RS04610 (WP_026660019.1, 311 aa)
- AllD, Malate dehydrogenase (COG2055; EC 1.1.1.37): BN854_RS01930 (WP_026656719.1, 333 aa)
Not found in this genome: GltA (COG0372), AcnA (COG1048), AcnB (COG1049), Icd (COG0538), IcdM (COG2838), LeuB (COG0473), SucA (COG0567), SucD (COG0074), SucC (COG0045), SdhA (COG1053), SdhB/FrdB (COG0479), TtdA (COG1951), FumA (COG1838), FumC (COG0114)
